A KEGG organism pathway
Organism: Faecalibacillus intestinalis (Prokaryotes > Bacteria > other Bacillota > Faecalibacillus)
The steps and any description are KEGG's general ones. This genome's genes are matched to them by orthology.

Reactions
2-Oxo-3-hydroxy-4-phosphobutanoate <=> O-Phospho-4-hydroxy-L-threonine. O-Phospho-4-hydroxy-L-threonine + 2-Oxoglutarate <=> 2-Oxo-3-hydroxy-4-phosphobutanoate + L-Glutamate (R05085, EC 2.6.1.52). Catalysed by phosphoserine aminotransferase: Fi14EGH31_05250.
D-Ribose 5-phosphate + D-Glyceraldehyde 3-phosphate + L-Glutamine => Pyridoxal phosphate. D-Ribose 5-phosphate + D-Glyceraldehyde 3-phosphate + L-Glutamine <=> Pyridoxal phosphate + L-Glutamate + 3 H2O + Orthophosphate (R10089, EC 4.3.3.6). Catalysed by pyridoxal 5'-phosphate synthase pdxS subunit: Fi14EGH31_22330; pyridoxal 5'-phosphate synthase pdxT subunit: Fi14EGH31_22320.
O-Phospho-4-hydroxy-L-threonine => 4-Hydroxy-L-threonine. O-Phospho-4-hydroxy-L-threonine + H2O <=> 4-Hydroxy-L-threonine + Orthophosphate (R05086, EC 4.2.3.1). Catalysed by threonine synthase: thrC (Fi14EGH31_25490).
Pyridoxal => Pyridoxal phosphate. ATP + Pyridoxal <=> ADP + Pyridoxal phosphate (R00174, EC 2.7.1.35). Catalysed by pyridoxine kinase: Fi14EGH31_07890.
Pyridoxine => Pyridoxine phosphate. ATP + Pyridoxine <=> ADP + Pyridoxine phosphate (R01909, EC 2.7.1.35). Catalysed by pyridoxine kinase: Fi14EGH31_07890.
Pyridoxamine => Pyridoxamine phosphate. ATP + Pyridoxamine <=> ADP + Pyridoxamine phosphate (R02493, EC 2.7.1.35). Catalysed by pyridoxine kinase: Fi14EGH31_07890.

Name of this pathway: Vitamin B6 metabolism - Faecalibacillus intestinalis
KEGG pathway fit00750
Class: Metabolism > Metabolism of cofactors and vitamins

Modules complete in this genome
Pyridoxal phosphate biosynthesis, R5P + glyceraldehyde-3P + glutamine => pyridoxal-P (M00916)
